Organism: Sorghum bicolor
Source: MapMan bin assignment (PLAZA 5.0)

Genes assigned to this bin (8):
LOC110433086 LOC110435496 LOC110435653 LOC8055490 LOC8058608 LOC8059342 LOC8078226 LOC8081150

MapMan bin: Amino acid metabolism > degradation > aromatic amino acid > tyrosine > tyrosine aminotransferase (TAT)
Identifier: 4.2.8.4.1
Parent bin: Amino acid metabolism > degradation > aromatic amino acid > tyrosine
